MapMan bin: Protein biosynthesis > organelle machinery > mitochondrial ribosome > large ribosomal subunit proteome > component mtRPL23
Species: Salvia bowleyana
Database: MapMan bin assignment (PLAZA 5.0)
Identifier: 17.7.1.1.22
Parent bin: Protein biosynthesis > organelle machinery > mitochondrial ribosome > large ribosomal subunit proteome

Genes assigned to this bin (1):
- SalBow3G4134
